Serotonin receptor 2 and ELK-SRF/GATA4 signaling (part 2 of 2)
Sus scrofa pathway, WikiPathways WP732
This pathway was inferred from Homo sapiens pathway WP732.gpml (WP732_r137461) with a 90.0% conversion rate.
Classified as: serotonin signaling pathway; neuron

27. MAPK1 needs MAP2K1 (Prot Modification MAP2K1 --+> MAPK1; PMID 9891015, 15805288)
28. MAPK3 needs MAP2K1 (Prot Modification MAP2K1 --+> MAPK3; PMID 15657416, 9724043)
29. RASGRF1 leads to RAS (NRAS, HRAS, KRAS) (Direct Regulation RASGRF1 --+> Ras; 8717044 (CellLineName: COS-7) These results demonstrate a G-protein-coupled mechanism for Ras activation, mediated by p140 Ras-GRF. 8700529 (CellLineName: CHO) Transient expression of CDC25Mm in CHO cells activates Ras. 14749369 Furthermore, we have recently demonstrated that the ability of RasGRF1 to activate Ras is regulated by the Rho family GTPase Cdc42, by a mechanism that entails the translocation of RasGRF1 to the cell particulate fraction ( 3 , 4 ). (Tissue: blood, CellType: b cell) Phosphorylation of RasGRP3 by PKC may be critical to modulate its association with Ras at the plasma membrane and the subsequent activation of the ERK MAPK cascade. 1447167 As a consequence, the CDC25Mm induces a rapid formation of the biologically active Ras.GTP complex. 8626650 Here we report that mutations within the switch 2 domain of Ras (residues 62-69) inhibit activation of Ras by the mammalian GEFs, Sos1, and GRF/CDC25Mm.; PMID 8717044, 8700529, 14749369, 1447167, 8626650)
30. GNAQ needs HTR2C (dashed line; Regulation HTR2C --+> GNAQ; 12181434 (CellLineName: ht) The stimulation of Gq/11 and Gi3 induced by 5-HT and Ro600175 was blocked by SB242,084, a selective h 5-HT2C antagonist (Fig. 3 , A and B).; PMID 12181434)
31. HTR2A leads to GNAQ (Direct Regulation HTR2A --+> GNAQ; 9439849 (Organ: hypothalamic, Tissue: cortex) These results suggest that fluoxetine gradually increases the G-protein coupling of 5-HT2A/2C receptors without altering the levels of Gq- or G11-proteins. 12721328 (Organ: hypothalamic, Tissue: cortex, CellType: neural) These fluoxetine-induced changes in 5-HT2A receptor signaling occur without changing the levels of Galphaq or RGS4 proteins.; PMID 9439849, 12721328)

Genes and proteins (20): ITPR1, NRAS, HRAS, RAF1, ELK1, MAPK1, HTR2C, MAPKAPK2, MAPK3, HTR2A, GATA4, MAP2K2, RASGRF1, MAP2K1, RASGRP1, HTR2B, KRAS, ELK4, GNAQ, SRF

Metabolites: Calcium (CAS 7440-70-2), Serotonin (CAS 50-67-9), 1,4,5-Insp3 (CAS 85166-31-0)

Diagram labels: Legend; Binding; Promoter binding; Synthesis; Direct regulation; Indirect regulation; Protein modification; Protein; Receptor; Metabolite; Functional protein class
Notes on components:
- ITPR1: inositol 1,4,5-triphosphate receptor 1
- RAF1: v-raf-leukemia viral oncogene 1
- ELK1: ELK1, member of ETS oncogene family
- MAPK1: mitogen activated protein kinase 1
- HTR2C: 5-hydroxytryptamine (serotonin) receptor 2C
- MAPKAPK2: MAP kinase-activated protein kinase 2
- MAPK3: mitogen activated protein kinase 3
- HTR2A: 5-hydroxytryptamine (serotonin) receptor 2A
- GATA4: GATA-binding protein 4/5/6
- PLC: phospholipase C group
- MAP2K2: mitogen activated protein kinase kinase 2
- RASGRF1: RAS protein-specific guanine nucleotide-releasing factor 1
- MAP2K1: mitogen activated protein kinase kinase 1
- RASGRP1: RAS guanyl releasing protein 1
- HTR2B: 5-hydroxytryptamine (serotonin) receptor 2B
- ELK4: ETS domain-containing protein Elk-4 (SRF accessory protein 1)
- GNAQ: guanine nucleotide binding protein, alpha q polypeptide
- SRF: serum response factor
References:
- Ben-Levy R et al. (1995) Identification of novel phosphorylation sites required for activation of MAPKAP kinase-2. EMBO J. PMID 8846784
- Guilbault B et al. (2004) RasGRP1 sensitizes an immature B cell line to antigen receptor-induced apoptosis. J Biol Chem. PMID 14970203
- Rambaratsingh RA et al. (2003) RasGRP1 represents a novel non-protein kinase C phorbol ester signaling pathway in mouse epidermal keratinocytes. J Biol Chem. PMID 14532295
- Kerkelأƒآƒأ‚آ¯أƒآ‚أ‚آ؟أƒآ‚أ‚آ½ R et al. (2002) Distinct roles of mitogen-activated protein kinase pathways in GATA-4 transcription factor-mediated regulation of B-type natriuretic peptide gene. J Biol Chem. PMID 11827958
- Imada-Shirakata Y et al. (1997) Serotonin activates electrolyte transport via 5-HT2A receptor in rat colonic crypt cells. Biochem Biophys Res Commun. PMID 9016798
- Yung Y et al. (2001) Altered regulation of ERK1b by MEK1 and PTP-SL and modified Elk1 phosphorylation by ERK1b are caused by abrogation of the regulatory C-terminal sequence of ERKs. J Biol Chem. PMID 11463794
- Boyarsky BK et al. (1999) Sexual functioning in depressed outpatients taking mirtazapine. Depress Anxiety. PMID 10431683
- Lum H et al. (2001) Oxidant stress and endothelial cell dysfunction. Am J Physiol Cell Physiol. PMID 11245588
- Zhong XP et al. (2002) Regulation of T cell receptor-induced activation of the Ras-ERK pathway by diacylglycerol kinase zeta. J Biol Chem. PMID 12070163
- Nitsch RM et al. (1996) Serotonin 5-HT2a and 5-HT2c receptors stimulate amyloid precursor protein ectodomain secretion. J Biol Chem. PMID 8626761
- Coxon PY et al. (2003) MAPK-activated protein kinase-2 participates in p38 MAPK-dependent and ERK-dependent functions in human neutrophils. Cell Signal. PMID 14499342
- Krump E et al. (1997) Chemotactic peptide N-formyl-met-leu-phe activation of p38 mitogen-activated protein kinase (MAPK) and MAPK-activated protein kinase-2 in human neutrophils. J Biol Chem. PMID 8995385
- Bandyopadhyay G et al. (2001) Glucose activates protein kinase C-zeta /lambda through proline-rich tyrosine kinase-2, extracellular signal-regulated kinase, and phospholipase D: a novel mechanism for activating glucose transporter translocation. J Biol Chem. PMID 11463795
- Mo Y et al. (2001) Crystal structure of a ternary SAP-1/SRF/c-fos SRE DNA complex. J Mol Biol. PMID 11846562
- Jacquet E et al. (1992) A mouse CDC25-like product enhances the formation of the active GTP complex of human ras p21 and Saccharomyces cerevisiae RAS2 proteins. J Biol Chem. PMID 1447167
- Chung KC et al. (2001) Intracellular calcium mobilization induces immediate early gene pip92 via Src and mitogen-activated protein kinase in immortalized hippocampal cells. J Biol Chem. PMID 11053438
- Yu YL et al. (2005) MAPK-mediated phosphorylation of GATA-1 promotes Bcl-XL expression and cell survival. J Biol Chem. PMID 15967790
- Nebigil CG et al. (2003) Overexpression of the serotonin 5-HT2B receptor in heart leads to abnormal mitochondrial function and cardiac hypertrophy. Circulation. PMID 12810613
- Bأƒآƒأ‚آ¯أƒآ‚أ‚آ؟أƒآ‚أ‚آ½langer LF et al. (2003) Mek2 is dispensable for mouse growth and development. Mol Cell Biol. PMID 12832465
- Vasilevskaya IA et al. (1999) Effects of geldanamycin on signaling through activator-protein 1 in hypoxic HT29 human colon adenocarcinoma cells. Cancer Res. PMID 10463587
- Monno S et al. (2000) Insulin-like growth factor I activates c-Jun N-terminal kinase in MCF-7 breast cancer cells. Endocrinology. PMID 10650934
- Hأƒآƒأ‚آ¯أƒآ‚أ‚آ؟أƒآ‚أ‚آ½ser M et al. (2001) MEK kinase activity is not necessary for Raf-1 function. EMBO J. PMID 11296227
- Garcأƒآƒأ‚آ¯أƒآ‚أ‚آ؟أƒآ‚أ‚آ½a KD et al. (2004) Immunolocalization of type 2 inositol 1,4,5-trisphosphate receptors in cardiac myocytes from newborn mice. Am J Physiol Cell Physiol. PMID 15201137
- Heidenreich O et al. (1999) MAPKAP kinase 2 phosphorylates serum response factor in vitro and in vivo. J Biol Chem. PMID 10318869
- Butts DA et al. (2001) The information content of spontaneous retinal waves. J Neurosci. PMID 11157082
- Goppelt-Struebe M et al. (1997) Mechanisms of serotonin-induced Ca2+ responses in mesangial cells. Naunyn Schmiedebergs Arch Pharmacol. PMID 9272731
- Enarsson M et al. (2002) Extracellular signal-regulated protein kinase signaling is uncoupled from initial differentiation of central nervous system stem cells to neurons. Mol Cancer Res. PMID 12496361
- Cobb MH et al. (1995) How MAP kinases are regulated. J Biol Chem. PMID 7797459
- Venkatasubbarao K et al. (2005) Farnesyl transferase inhibitor (R115777)-induced inhibition of STAT3(Tyr705) phosphorylation in human pancreatic cancer cell lines require extracellular signal-regulated kinases. Cancer Res. PMID 15805288
- Schoenbaum G et al. (1999) Neural encoding in orbitofrontal cortex and basolateral amygdala during olfactory discrimination learning. J Neurosci. PMID 10024371
- Damjanoska KJ et al. (2003) Chronic fluoxetine differentially affects 5-hydroxytryptamine (2A) receptor signaling in frontal cortex, oxytocin- and corticotropin-releasing factor-containing neurons in rat paraventricular nucleus. J Pharmacol Exp Ther. PMID 12721328
- Sananbenesi F et al. (2002) Phosphorylation of hippocampal Erk-1/2, Elk-1, and p90-Rsk-1 during contextual fear conditioning: interactions between Erk-1/2 and Elk-1. Mol Cell Neurosci. PMID 12498787
- Alessi DR et al. (1995) PD 098059 is a specific inhibitor of the activation of mitogen-activated protein kinase kinase in vitro and in vivo. J Biol Chem. PMID 7499206
- Chen DB et al. (1998) Prostaglandin F2alpha stimulates the Raf/MEK1/mitogen-activated protein kinase signaling cascade in bovine luteal cells. Endocrinology. PMID 9724043
- Gosmanov AR et al. (2002) Duality of G protein-coupled mechanisms for beta-adrenergic activation of NKCC activity in skeletal muscle. Am J Physiol Cell Physiol. PMID 12225966
- Caloca MJ et al. (2003) Exchange factors of the RasGRP family mediate Ras activation in the Golgi. J Biol Chem. PMID 12782630
- Zhou B et al. (2002) The activity of the extracellular signal-regulated kinase 2 is regulated by differential phosphorylation in the activation loop. J Biol Chem. PMID 11839761
- LaVoie HA (2003) The role of GATA in mammalian reproduction. Exp Biol Med (Maywood). PMID 14681544
- Mikoshiba K (2002) [IP3 receptor, a Ca2+ oscilator--role of IP3 receptor in development and neural plasticity] Nippon Yakurigaku Zasshi. PMID 12491767
- Pikkarainen S et al. (2003) Endothelin-1-specific activation of B-type natriuretic peptide gene via p38 mitogen-activated protein kinase and nuclear ETS factors. J Biol Chem. PMID 12446726
- Bakovic M et al. (2003) Oncogenic Ha-Ras transformation modulates the transcription of the CTP:phosphocholine cytidylyltransferase alpha gene via p42/44MAPK and transcription factor Sp3. J Biol Chem. PMID 12584202
- Bayguinov O et al. (2001) Muscarinic stimulation increases basal Ca(2+) and inhibits spontaneous Ca(2+) transients in murine colonic myocytes. Am J Physiol Cell Physiol. PMID 11171588
- Janknecht R et al. (1997) Convergence of MAP kinase pathways on the ternary complex factor Sap-1a. EMBO J. PMID 9130707
- Ryder JW et al. (2000) Effect of contraction on mitogen-activated protein kinase signal transduction in skeletal muscle. Involvement Of the mitogen- and stress-activated protein kinase 1. J Biol Chem. PMID 10625698
- Raeder EM et al. (1999) Sphingosine blocks human polymorphonuclear leukocyte phagocytosis through inhibition of mitogen-activated protein kinase activation. Blood. PMID 9885231
- Quilliam LA et al. (1996) Involvement of the switch 2 domain of Ras in its interaction with guanine nucleotide exchange factors. J Biol Chem. PMID 8626650
- Sanna B et al. (2005) Direct and indirect interactions between calcineurin-NFAT and MEK1-extracellular signal-regulated kinase 1/2 signaling pathways regulate cardiac gene expression and cellular growth. Mol Cell Biol. PMID 15657416
- Bأƒآƒأ‚آ¯أƒآ‚أ‚آ؟أƒآ‚أ‚آ½camel C et al. (2004) The serotonin 5-HT2A and 5-HT2C receptors interact with specific sets of PDZ proteins. J Biol Chem. PMID 14988405
- Tremblay JJ et al. (2002) Protein kinase A-dependent cooperation between GATA and CCAAT/enhancer-binding protein transcription factors regulates steroidogenic acute regulatory protein promoter activity. Endocrinology. PMID 12239105
- Dougalis A et al. (2004) The sleep inducing brain lipid cis-oleamide (cOA) does not modulate serotonergic transmission in the CA1 pyramidal neurons of the hippocampus in vitro. Neuropharmacology. PMID 14654098
- Sharp AH et al. (1999) Differential cellular expression of isoforms of inositol 1,4,5-triphosphate receptors in neurons and glia in brain. J Comp Neurol. PMID 10096607
- Bai Y et al. (2004) Crucial role of phospholipase Cepsilon in chemical carcinogen-induced skin tumor development. Cancer Res. PMID 15604236
- Mochizuki N et al. (2000) Crk activation of JNK via C3G and R-Ras. J Biol Chem. PMID 10777559
- Yang E et al. (2003) Independent and cooperative activation of chromosomal c-fos promoter by STAT3. J Biol Chem. PMID 12600988
- Nebigil CG et al. (2003) Serotonin is a novel survival factor of cardiomyocytes: mitochondria as a target of 5-HT2B receptor signaling. FASEB J. PMID 12738797
- Purcell NH et al. (2004) Extracellular signal-regulated kinase 2 interacts with and is negatively regulated by the LIM-only protein FHL2 in cardiomyocytes. Mol Cell Biol. PMID 14729955
- New L et al. (2003) Regulation of PRAK subcellular location by p38 MAP kinases. Mol Biol Cell. PMID 12808055
- Ravanti L et al. (1999) Induction of collagenase-3 (MMP-13) expression in human skin fibroblasts by three-dimensional collagen is mediated by p38 mitogen-activated protein kinase. J Biol Chem. PMID 9891015
- Suttles J et al. (1999) CD40 signaling of monocyte inflammatory cytokine synthesis through an ERK1/2-dependent pathway. A target of interleukin (il)-4 and il-10 anti-inflammatory action. J Biol Chem. PMID 10026206
- Paine E et al. (2000) Arachidonic acid activates mitogen-activated protein (MAP) kinase-activated protein kinase 2 and mediates adhesion of a human breast carcinoma cell line to collagen type IV through a p38 MAP kinase-dependent pathway. J Biol Chem. PMID 10753939
- Brunet A et al. (1999) Nuclear translocation of p42/p44 mitogen-activated protein kinase is required for growth factor-induced gene expression and cell cycle entry. EMBO J. PMID 9927426
- Chen JJ et al. (2001) Maintenance of serotonin in the intestinal mucosa and ganglia of mice that lack the high-affinity serotonin transporter: Abnormal intestinal motility and the expression of cation transporters. J Neurosci. PMID 11487658
- Hetman M et al. (2002) ERK1/2 antagonizes glycogen synthase kinase-3beta-induced apoptosis in cortical neurons. J Biol Chem. PMID 12393899
- Deszo EL et al. (2001) CD45 negatively regulates monocytic cell differentiation by inhibiting phorbol 12-myristate 13-acetate-dependent activation and tyrosine phosphorylation of protein kinase Cdelta. J Biol Chem. PMID 11124968
- Cameron AM et al. (1995) Immunophilin FK506 binding protein associated with inositol 1,4,5-trisphosphate receptor modulates calcium flux. Proc Natl Acad Sci U S A. PMID 7533300
- Soroka V et al. (2002) Induction of neuronal differentiation by a peptide corresponding to the homophilic binding site of the second Ig module of the neural cell adhesion molecule. J Biol Chem. PMID 11983682
- Tao J et al. (1996) Stimulation of stress-activated protein kinase and p38 HOG1 kinase in murine keratinocytes following photodynamic therapy with benzoporphyrin derivative. J Biol Chem. PMID 8900202
- Toki S et al. (2001) Guanine nucleotide exchange factors CalDAG-GEFI and CalDAG-GEFII are colocalized in striatal projection neurons. J Comp Neurol. PMID 11503142
- Uchida K et al. (2003) Critical regions for activation gating of the inositol 1,4,5-trisphosphate receptor. J Biol Chem. PMID 12621039
- Tanimura S et al. (2002) Prolonged nuclear retention of activated extracellular signal-regulated kinase 1/2 is required for hepatocyte growth factor-induced cell motility. J Biol Chem. PMID 12032150
- Hassler M et al. (2001) The B-box dominates SAP-1-SRF interactions in the structure of the ternary complex. EMBO J. PMID 11406578
- Paolucci L et al. (1999) Protein kinase D in small cell lung cancer cells: rapid activation through protein kinase C. Cancer Res. PMID 9973202
- Waas WF et al. (2002) Transient protein-protein interactions and a random-ordered kinetic mechanism for the phosphorylation of a transcription factor by extracellular-regulated protein kinase 2. J Biol Chem. PMID 11812784
- Cussac D et al. (2002) Differential activation of Gq/11 and Gi(3) proteins at 5-hydroxytryptamine(2C) receptors revealed by antibody capture assays: influence of receptor reserve and relationship to agonist-directed trafficking. Mol Pharmacol. PMID 12181434
- Yuryev A et al. (1998) The RAF family: an expanding network of post-translational controls and protein-protein interactions. Cell Res. PMID 9669024
- Zippel R et al. (1996) The brain specific Ras exchange factor CDC25 Mm: modulation of its activity through Gi-protein-mediated signals. Oncogene. PMID 8700529
- Lurtz MM et al. (2003) Calmodulin and protein kinase C regulate gap junctional coupling in lens epithelial cells. Am J Physiol Cell Physiol. PMID 12917107
- Mott HR et al. (1996) The solution structure of the Raf-1 cysteine-rich domain: a novel ras and phospholipid binding site. Proc Natl Acad Sci U S A. PMID 8710867
- Guha M et al. (2001) Lipopolysaccharide activation of the MEK-ERK1/2 pathway in human monocytic cells mediates tissue factor and tumor necrosis factor alpha expression by inducing Elk-1 phosphorylation and Egr-1 expression. Blood. PMID 11520792
- Morgan MA et al. (2001) Cell-cycle-dependent activation of mitogen-activated protein kinase kinase (MEK-1/2) in myeloid leukemia cell lines and induction of growth inhibition and apoptosis by inhibitors of RAS signaling. Blood. PMID 11238126
- Budnik LT et al. (2003) Lysophosphatidic acid signals through mitogen-activated protein kinase-extracellular signal regulated kinase in ovarian theca cells expressing the LPA1/edg2-receptor: involvement of a nonclassical pathway? Mol Endocrinol. PMID 12730329
- Barry OP et al. (2001) Constitutive ERK1/2 activation in esophagogastric rib bone marrow micrometastatic cells is MEK-independent. J Biol Chem. PMID 11297525
- Engel K et al. (1995) Constitutive activation of mitogen-activated protein kinase-activated protein kinase 2 by mutation of phosphorylation sites and an A-helix motif. J Biol Chem. PMID 7592979
- Yan C et al. (2003) Functional interplay between angiotensin II and nitric oxide: cyclic GMP as a key mediator. Arterioscler Thromb Vasc Biol. PMID 12524221
- Yanazume T et al. (2003) Cardiac p300 is involved in myocyte growth with decompensated heart failure. Mol Cell Biol. PMID 12724418
- Piera MJ et al. (1995) Lack of efficacy of 5-HT2A receptor antagonists to reduce brain damage after 3 minutes of transient global cerebral ischaemia in gerbils. Fundam Clin Pharmacol. PMID 8808177
- Tao FC et al. (2000) Inositol (1,4,5)trisphosphate metabolism and enhanced calcium mobilization in airway smooth muscle of hyperresponsive rats. Am J Respir Cell Mol Biol. PMID 11017917
- Clarke LL et al. (1999) Desensitization of P2Y2 receptor-activated transepithelial anion secretion. Am J Physiol. PMID 10199807
- Du JY et al. (2006) Cellular mechanisms of carbachol-stimulated Cl- secretion in rat epididymal epithelium. Biol Reprod. PMID 16760378
- Morimoto T et al. (2000) Phosphorylation of GATA-4 is involved in alpha 1-adrenergic agonist-responsive transcription of the endothelin-1 gene in cardiac myocytes. J Biol Chem. PMID 10788492
- Buchsbaum R et al. (1996) The N-terminal pleckstrin, coiled-coil, and IQ domains of the exchange factor Ras-GRF act cooperatively to facilitate activation by calcium. Mol Cell Biol. PMID 8756648
- Felix JA et al. (1998) Mechanical stimulation initiates intercellular Ca2+ signaling in intact tracheal epithelium maintained under normal gravity and simulated microgravity. Am J Respir Cell Mol Biol. PMID 9569230
- Puente LG et al. (2000) Evidence for protein kinase C-dependent and -independent activation of mitogen-activated protein kinase in T cells: potential role of additional diacylglycerol binding proteins. J Immunol. PMID 11120810
- Mattingly RR et al. (1996) Phosphorylation-dependent activation of the Ras-GRF/CDC25Mm exchange factor by muscarinic receptors and G-protein beta gamma subunits. Nature. PMID 8717044
- Haverstick DM et al. (2000) Inhibition of human prostate cancer proliferation in vitro and in a mouse model by a compound synthesized to block Ca2+ entry. Cancer Res. PMID 10706116
- Li QJ et al. (2000) Novel nuclear target for thrombin: activation of the Elk1 transcription factor leads to chemokine gene expression. Blood. PMID 11090049
- Wall NR et al. (2001) Mitogen-activated protein kinase is required for bryostatin 1-induced differentiation of the human acute lymphoblastic leukemia cell line Reh. Cell Growth Differ. PMID 11751459
- Suzaki Y et al. (2002) Hydrogen peroxide stimulates c-Src-mediated big mitogen-activated protein kinase 1 (BMK1) and the MEF2C signaling pathway in PC12 cells: potential role in cell survival following oxidative insults. J Biol Chem. PMID 11782488
- Shi CS et al. (1999) TNF-mediated activation of the stress-activated protein kinase pathway: TNF receptor-associated factor 2 recruits and activates germinal center kinase related. J Immunol. PMID 10477597
- Yang M et al. (2002) Multiple Trp isoforms implicated in capacitative calcium entry are expressed in human pregnant myometrium and myometrial cells. Biol Reprod. PMID 12193412
- Cox DA et al. (1996) Neomycin selectively inhibits 5-hydroxytryptamine-induced contraction in the guinea pig trachea. J Pharmacol Exp Ther. PMID 8627578
- Li Q et al. (1997) Fluoxetine gradually increases [125I]DOI-labelled 5-HT2A/2C receptors in the hypothalamus without changing the levels of Gq- and G11-proteins. Brain Res. PMID 9439849
- Ebinu JO et al. (2000) RasGRP links T-cell receptor signaling to Ras. Blood. PMID 10807788
- Chrestensen CA et al. (2004) MAPKAP kinase 2 phosphorylates tristetraprolin on in vivo sites including Ser178, a site required for 14-3-3 binding. J Biol Chem. PMID 14688255
- Nonner D et al. (2000) Brief exposure to neurotrophins produces a calcium-dependent increase in choline acetyltransferase activity in cultured rat septal neurons. J Neurochem. PMID 10693929
- Arozarena I et al. (2004) Activation of H-Ras in the endoplasmic reticulum by the RasGRF family guanine nucleotide exchange factors. Mol Cell Biol. PMID 14749369